# External stimuli response > toxic compounds > heavy metal

Organism: Vaccinium macrocarpon
Source: MapMan bin assignment (PLAZA 5.0)

External stimuli response > toxic compounds > heavy metal > metallothionein (3):
vmacro03072, vmacro11863, vmacro20155

Identifier: 26.7.1
Parent bin: External stimuli response > toxic compounds
Child terms with annotated genes: External stimuli response > toxic compounds > heavy metal > metallothionein (3)
